A KEGG organism pathway
Organism: Geoglobus acetivorans (Prokaryotes > Archaea > Methanobacteriota > Geoglobus)
Genes are placed on KEGG's reference pathway by orthology. The organism may not use every step.

## Interactions and regulation (reference wiring, genes placed by orthology)
* Key: -> activation, -| inhibition, => induced expression, =| repressed expression, --- binding, -+- dissociation, ..> indirect effect, -/- lost interaction, ... state change.
* GACE_2169 [MMAB] -> Cob(II)alamin (binding/association)
* Cobamide coenzyme --- GACE_2170 [MMAA]

## Genes
* GACE_2169: ATP--cobalamin adenosyltransferase [K00798; EC 2.5.1.17]
* GACE_2170: LAO/AO transport system ATPase [K07588; EC 3.6.5.-]

This pathway is Cobalamin transport and metabolism - Geoglobus acetivorans.
KEGG pathway gac04980
Class: Organismal Systems > Digestive system
